Pathway: Phagosome - Capricornis sumatraensis (Sumatran serow)
KEGG pathway csum04145
Organism: Capricornis sumatraensis (Sumatran serow) (Eukaryotes > Animals > Mammals > Artiodactyla)
The steps and any description are KEGG's general ones. This genome's genes are matched to them by orthology.
Class: Cellular Processes > Transport and catabolism

Interactions and regulation (reference wiring, genes placed by orthology)
* Key: -> activation, -| inhibition, => induced expression, =| repressed expression, --- binding, -+- dissociation, ..> indirect effect, -/- lost interaction, ... state change.
* the complex of EEA1 + RAB5A group (RAB5A, RAB5B, RAB5C, 138083044 [RAB5B]) --- PIK3C3
* the complex of DYNC1H1 group (DYNC1H1, DYNC2H1, DYNC1I2, DYNC1I1) + RAB7A/RAB7B + RILP --- the complex of 138077915 [TUBA] + TUBB group (TUBB, TUBB2A, TUBB4B, TUBB4A, TUBB1, TUBB6, 138069668 [TUBB], 138096188 [TUBB])
* 138077915 [TUBA] --- TUBB group

Genes
* PIK3C3 (138097458): phosphatidylinositol 3-kinase [K00914; EC 2.7.1.137]
* PIKFYVE (138076003): 1-phosphatidylinositol-3-phosphate 5-kinase [K00921; EC 2.7.1.150]
* PIK3CB (138077632): phosphatidylinositol-4,5-bisphosphate 3-kinase catalytic subunit alpha/beta/delta [K00922; EC 2.7.1.153]
* PIK3CA (138078664): phosphatidylinositol-4,5-bisphosphate 3-kinase catalytic subunit alpha/beta/delta [K00922; EC 2.7.1.153]
* PIK3CD (138090579): phosphatidylinositol-4,5-bisphosphate 3-kinase catalytic subunit alpha/beta/delta [K00922; EC 2.7.1.153]
* 138075463: LOW QUALITY PROTEIN: intestinal-type alkaline phosphatase-like [K01077; EC 3.1.3.1]
* 138075484: intestinal-type alkaline phosphatase-like [K01077; EC 3.1.3.1]
* 138075487: intestinal-type alkaline phosphatase [K01077; EC 3.1.3.1]
* 138075505: LOW QUALITY PROTEIN: intestinal-type alkaline phosphatase-like [K01077; EC 3.1.3.1]
* ALPL (138075508): alkaline phosphatase, tissue-nonspecific isozyme [K01077; EC 3.1.3.1]
* 138094988: cathepsin G [K01319; EC 3.4.21.20]
* ELANE (138085960): (RefSeq) neutrophil elastase [K01327; EC 3.4.21.37]
* CTSB (138080858): (RefSeq) cathepsin B [K01363; EC 3.4.22.1]
* CTSV (138080860): (RefSeq) cathepsin L2 [K01365; EC 3.4.22.15]
* CTSL (138081127): (RefSeq) procathepsin L [K01365; EC 3.4.22.15]
* CTSS (138072896): (RefSeq) cathepsin S [K01368; EC 3.4.22.27]
* CTSK (138072749): (RefSeq) cathepsin K [K01371; EC 3.4.22.38]
* CTSD (138082866): cathepsin D [K01379; EC 3.4.23.5]
* MMP8 (138092767): matrix metalloproteinase-8 (neutrophil collagenase) [K01402; EC 3.4.24.34]
* DNM1 (138077790): dynamin 1/3 [K01528; EC 3.6.5.5]
* DNM3 (138090859): dynamin 1/3 [K01528; EC 3.6.5.5]
* ATP6V1H (138088266): V-type H+-transporting ATPase subunit H [K02144]
* ATP6V1A (138090701): V-type H+-transporting ATPase subunit A [K02145; EC 7.1.2.2]
* ATP6V0D2 (138088796): V-type H+-transporting ATPase subunit d [K02146]
* ATP6V0D1 (138096209): V-type H+-transporting ATPase subunit d [K02146]
* ATP6V1B1 (138076251): V-type H+-transporting ATPase subunit B [K02147]
* ATP6V1B2 (138080863): V-type H+-transporting ATPase subunit B [K02147]
* ATP6V1C2 (138085670): V-type H+-transporting ATPase subunit C [K02148]
* ATP6V1C1 (138088393): V-type H+-transporting ATPase subunit C [K02148]
* ATP6V1D (138073062): V-type H+-transporting ATPase subunit D [K02149]
* ATP6V1E1 (138078174): V-type H+-transporting ATPase subunit E [K02150]
* ATP6V1E2 (138090240): V-type H+-transporting ATPase subunit E [K02150]
* ATP6V1F (138080213): V-type H+-transporting ATPase subunit F [K02151]
* ATP6V1G2 (138069570): V-type H+-transporting ATPase subunit G [K02152]
* ATP6V1G1 (138081112): V-type H+-transporting ATPase subunit G [K02152]
* ATP6V1G3 (138090842): V-type H+-transporting ATPase subunit G [K02152]
* 138091503: V-type H+-transporting ATPase subunit G [K02152]
* ATP6V0E2 (138079921): V-type H+-transporting ATPase subunit e [K02153]
* ATP6V0E1 (138094542): V-type H+-transporting ATPase subunit e [K02153]
* ATP6V0A4 (138080102): V-type H+-transporting ATPase subunit a [K02154]
* TCIRG1 (138084214): V-type H+-transporting ATPase subunit a [K02154]
* ATP6V0A1 (138084664): V-type H+-transporting ATPase subunit a [K02154]
* ATP6V0A2 (138094155): V-type H+-transporting ATPase subunit a [K02154]
* ATP6V0C (138076119): V-type H+-transporting ATPase 16kDa proteolipid subunit [K02155]
* PIK3R3 (138072990): phosphoinositide-3-kinase regulatory subunit alpha/beta/delta [K02649]
* PIK3R2 (138085299): phosphoinositide-3-kinase regulatory subunit alpha/beta/delta [K02649]
* PIK3R1 (138094606): phosphoinositide-3-kinase regulatory subunit alpha/beta/delta [K02649]
* ATP6V0B (138073381): V-type H+-transporting ATPase 21kDa proteolipid subunit [K03661]
* ATP6AP1 (138070968): V-type H+-transporting ATPase S1 subunit [K03662]
* MBL2 (138070148): mannose-binding lectin [K03991]
* 138087439: mannose-binding lectin [K03991]
* CD14 (138085334): monocyte differentiation antigen CD14 [K04391]
* RAC1 (138077173): Ras-related C3 botulinum toxin substrate 1 [K04392]
* DCTN1 (138080809): dynactin 1 [K04648]
* THBS3 (138074148): thrombospondin 2/3/4/5 [K04659]
* THBS4 (138074291): thrombospondin 2/3/4/5 [K04659]
* COMP (138085333): thrombospondin 2/3/4/5 [K04659]
* THBS2 (138089765): thrombospondin 2/3/4/5 [K04659]
* CFTR (138079699): cystic fibrosis transmembrane conductance regulator [K05031; EC 5.6.1.6]
* TLR1 (138082138): toll-like receptor 1 [K05398]
* TAP1 (138069409): ATP-binding cassette, subfamily B (MDR/TAP), member 2 [K05653; EC 7.4.2.14]
* TAP2 (138069433): ATP-binding cassette, subfamily B (MDR/TAP), member 3 [K05654; EC 7.4.2.14]
* ACTB (138076561): actin beta/gamma 1 [K05692]
* ACTG1 (138084736): actin beta/gamma 1 [K05692]
* ITGB1 (138091723): integrin beta 1 [K05719]
* SYK (138080997): spleen tyrosine kinase [K05855; EC 2.7.10.2]
* ITGAM (138075843): integrin alpha M [K06461]
* 138073197: low affinity immunoglobulin gamma Fc receptor III [K06463]
* ITGB2 (138078867): integrin beta 2 [K06464]
* 138072922: low affinity immunoglobulin gamma Fc receptor II-a [K06472]
* ITGA2 (138094324): integrin alpha 2 [K06481]
* ITGA5 (138077769): integrin alpha 5 [K06484]
* ITGAV (138075964): integrin alpha V [K06487]
* ITGB3 (138083664): integrin beta 3 [K06493]
* CD63 (138078267): CD63 antigen [K06497]
* FCGR1A (138073704): high affinity immunoglobulin gamma Fc receptor I [K06498]
* FCAR (138095817): CD89 antigen [K06513]
* LAMP2 (138070785): lysosomal-associated membrane protein 1/2 [K06528]
* LAMP1 (138089008): lysosomal-associated membrane protein 1/2 [K06528]
* MSR1 (138077857): macrophage scavenger receptor 1 [K06558]
* PLA2R1 (138077114): mannose receptor, C type [K06560]
* MRC2 (138083398): mannose receptor, C type [K06560]
* MRC1 (138091262): mannose receptor, C type [K06560]
* 138086025: C-type lectin domain family 4 member L/M [K06563]
* ITGB5 (138093009): integrin beta 5 [K06588]
* 138069569: BOLA class I histocompatibility antigen, alpha chain BL3-6-like [K06751]
* 138069535: HLA class II histocompatibility antigen, DM beta chain isoform X1 [K06752]
* 138069606: boLa class II histocompatibility antigen, DQB*0101 beta chain-like [K06752]
* 138069658: HLA class II histocompatibility antigen, DO alpha chain-like [K06752]
* 138069748: DLA class II histocompatibility antigen, DR-1 beta chain-like [K06752]
* 138069768: DLA class II histocompatibility antigen, DR-1 beta chain-like [K06752]
* 138097859: boLa class II histocompatibility antigen, DQB*0101 beta chain [K06752]
* 138097876: boLa class II histocompatibility antigen, DQB*0101 beta chain-like [K06752]
* SEC61G (138087375): protein transport protein SEC61 subunit gamma and related proteins [K07342]
* 138077915: tubulin alpha-1C chain-like [K07374]
* TUBB (138069463): tubulin beta [K07375]
* TUBB2A (138069574): tubulin beta [K07375]
* 138069668: tubulin beta [K07375]
* TUBB4B (138085900): tubulin beta [K07375]
* TUBB4A (138085930): tubulin beta [K07375]
* TUBB1 (138091411): tubulin beta [K07375]
* 138096188: tubulin beta [K07375]
* TUBB6 (138097428): tubulin beta [K07375]
* RAC2 (138079167): Ras-related C3 botulinum toxin substrate 2 [K07860]
* RAB27A (138073339): Ras-related protein Rab-27A [K07885]
* RAB27B (138097661): Ras-related protein Rab-27B [K07886]
* RAB5A (138073643): Ras-related protein Rab-5A [K07887]
* RAB5B (138077854): Ras-related protein Rab-5B [K07888]
* 138083044: Ras-related protein Rab-5B [K07888]
* RAB5C (138083017): Ras-related protein Rab-5C [K07889]
* RAB7A (138086938): Ras-related protein Rab-7A [K07897; EC 3.6.5.2]
* RAB7B (138090872): Ras-related protein Rab-7B [K07898]
* CYBA (138096522): cytochrome b-245, alpha polypeptide [K08009]
* NCF2 (138090531): neutrophil cytosolic factor 2 [K08010]
* NCF1 (138076411): neutrophil cytosolic factor 1 [K08011]
* NCF4 (138078198): neutrophil cytosolic factor 4 [K08012]
* CANX (138086396): (RefSeq) calnexin [K08054]
* 138070359: calreticulin-like [K08057]
* CALR (138085176): (RefSeq) calreticulin [K08057]
* 138078106: LOW QUALITY PROTEIN: phosphoinositide 3-kinase regulatory subunit 4-like [K08333; EC 2.7.11.1]
* BECN1 (138082956): beclin [K08334]
* BECN2 (138090221): beclin [K08334]
* ATG12 (138073316): ubiquitin-like protein ATG12 [K08336]
* ATG7 (138087150): ubiquitin-like modifier-activating enzyme ATG7 [K08337]
* ATG5 (138089620): autophagy-related protein 5 [K08339]
* GABARAPL1 (138078000): GABA(A) receptor-associated protein [K08341]
* GABARAP (138082980): GABA(A) receptor-associated protein [K08341]
* GABARAPL2 (138096297): GABA(A) receptor-associated protein [K08341]
* ATG4A (138070833): cysteine protease ATG4 [K08342; EC 3.4.22.-]
* ATG4B (138072652): cysteine protease ATG4 [K08342; EC 3.4.22.-]
* ATG4C (138073263): cysteine protease ATG4 [K08342; EC 3.4.22.-]
* ATG4D (138086059): cysteine protease ATG4 [K08342; EC 3.4.22.-]
* ATG3 (138069753): ubiquitin-like-conjugating enzyme ATG3 [K08343]
* STX7 (138089674): syntaxin 7 [K08488]
* STX18 (138082073): syntaxin 18 [K08492]
* SNAP23 (138072656): synaptosomal-associated protein 23 [K08508]
* VAMP7 (138070900): vesicle-associated membrane protein 7 [K08515]
* SEC22B (138072964): vesicle transport protein SEC22 [K08517]
* OLR1 (138078191): oxidised low-density lipoprotein receptor 1 [K08763]
* SEC61B (138081119): protein transport protein SEC61 subunit beta [K09481]
* 138087169: pulmonary surfactant-associated protein A [K10067]
* CLEC7A (138078282): C-type lectin domain family 7 member A [K10074]
* M6PR (138078180): cation-dependent mannose-6-phosphate receptor [K10089]
* FCN3 (138076372): ficolin [K10104]
* 138083015: ficolin [K10104]
* TLR2 (138093606): toll-like receptor 2 [K10159]
* TLR4 (138080988): toll-like receptor 4 [K10160]
* TLR6 (138082386): toll-like receptor 6 [K10169]
* DYNC1H1 (138095214): dynein cytoplasmic 1 heavy chain [K10413]
* DYNC2H1 (138092345): dynein cytoplasmic 2 heavy chain [K10414]
* DYNC1I2 (138076022): dynein cytoplasmic 1 intermediate chain [K10415]
* DYNC1I1 (138079813): dynein cytoplasmic 1 intermediate chain [K10415]
* DYNC2LI1 (138083397): dynein cytoplasmic 2 light intermediate chain [K10417]
* DYNLRB1 (138091661): dynein light chain roadblock-type [K10419]
* DYNLRB2 (138096602): dynein light chain roadblock-type [K10419]
* DYNLT3 (138071086): dynein light chain Tctex-type 1/3 [K10420]
* DYNLT1 (138089766): dynein light chain Tctex-type 1/3 [K10420]
* DCTN2 (138079290): dynactin 2 [K10424]
* DCTN3 (138081184): dynactin 3 [K10425]
* DCTN4 (138085271): dynactin 4 [K10426]
* DCTN5 (138075811): dynactin 5 [K10427]
* DCTN6 (138078397): dynactin 6 [K10428]
* MAP1LC3C (138090900): microtubule-associated protein 1 light chain [K10435]
* MAP1LC3A (138091478): microtubule-associated protein 1 light chain [K10435]
* MAP1LC3B (138096221): microtubule-associated protein 1 light chain [K10435]
* MPO (138083717): myeloperoxidase [K10789; EC 1.11.2.2]
* SEC61A1 (138087453): protein transport protein SEC61 subunit alpha [K10956]
* SEC61A2 (138091234): protein transport protein SEC61 subunit alpha [K10956]
* ANPEP (138095078): aminopeptidase N [K11140; EC 3.4.11.2]
* HGS (138083016): hepatocyte growth factor-regulated tyrosine kinase substrate [K12182]
* EEA1 (138078581): early endosome antigen 1 [K12478]
* FCGR2B (138074115): low affinity immunoglobulin gamma Fc receptor II-b [K12560]
* NOS1 (138093560): nitric-oxide synthase, brain [K13240; EC 1.14.13.39]
* STX4 (138076467): syntaxin 4 [K13502]
* VAMP2 (138083874): vesicle-associated membrane protein 2 [K13504]
* VAMP3 (138090461): vesicle-associated membrane protein 3 [K13505]
* STX12 (138075775): syntaxin 12/13 [K13813]
* CORO1A (138075642): coronin-1A [K13882]
* RILP (138084074): Rab-interacting lysosomal protein [K13883]
* MARCO (138076406): macrophage receptor with collagenous structure [K13884]
* SCARB1 (138093505): scavenger receptor class B, member 1 [K13885]
* 138072302: lysozyme C, kidney isozyme [K13915; EC 3.2.1.17]
* 138072305: lysozyme C, kidney isozyme [K13915; EC 3.2.1.17]
* 138072308: lysozyme C, kidney isozyme [K13915; EC 3.2.1.17]
* 138072394: lysozyme C, kidney isozyme-like [K13915; EC 3.2.1.17]
* ACTR1A (138070121): centractin [K16575]
* ACTR1B (138093623): centractin [K16575]
* ACTR10 (138072930): actin-related protein 10 [K16576]
* THBS1 (138073694): thrombospondin 1 [K16857]
* LTF (138087685): lactotransferrin [K17283; EC 3.4.21.-]
* ATG16L1 (138074603): autophagy-related protein 16-1 [K17890]
* RUBCN (138078310): run domain Beclin-1 interacting and cysteine-rich containing protein [K19330]
* RABGEF1 (138075421): Rab5 GDP/GTP exchange factor [K20131]
* OSBPL2 (138091273): oxysterol-binding protein-related protein 1/2 [K20174]
* OSBPL1A (138097752): oxysterol-binding protein-related protein 1/2 [K20174]
* VPS11 (138092537): vacuolar protein sorting-associated protein 11 [K20179]
* VPS16 (138091281): vacuolar protein sorting-associated protein 16 [K20180]
* VPS18 (138073563): vacuolar protein sorting-associated protein 18 [K20181]
* VPS33A (138093733): vacuolar protein sorting-associated protein 33A [K20182]
* VPS39 (138070903): Vam6/Vps39-like protein vacuolar protein sorting-associated protein 39 [K20183]
* VPS41 (138079867): vacuolar protein sorting-associated protein 41 [K20184]
* MON1A (138087440): vacuolar fusion protein MON1 [K20195]
* MON1B (138096274): vacuolar fusion protein MON1 [K20195]
* ATG16L2 (138092452): autophagy-related protein 16-2 [K20868]
* LCN2 (138088751): lipocalin 2 [K21129]
* UVRAG (138092501): UV radiation resistance-associated gene protein [K21249]
* CYBB (138070868): NADPH oxidase 2 [K21421; EC 1.-.-.-]
* HVCN1 (138093615): voltage-gated hydrogen channel 1 [K22644]
* DNM2 (138085430): dynamin 2 [K23484; EC 3.6.5.5]
* AZU1 (138086280): azurocidin [K24665]
* BPI (138091426): bactericidal permeability-increasing protein [K25374]
* TIMD4 (138086002): T-cell immunoglobulin and mucin domain-containing protein 4 [K26936]
* CCZ1 (138075732): vacuolar fusion protein CCZ1, animal type [K27045]
* GAPVD1 (138091254): GTPase-activating protein and VPS9 domain-containing protein 1 [K27566]
